Organism: Avicennia marina
Source: MapMan bin assignment (PLAZA 5.0)

Genes assigned to this bin (1):
- MSTRG.951

MapMan bin: RNA processing > organelle machinery > RNA modification > C-to-U RNA editing > PPR-type RNA editing factor activities > RNA editing factor (SEL1/PDM1)
Identifier: 16.11.3.3.4.39
Parent bin: RNA processing > organelle machinery > RNA modification > C-to-U RNA editing > PPR-type RNA editing factor activities
